Phytohormone action > signalling peptides > NCRP (non-cysteine-rich-peptide) category > CEP-peptide activity
Zostera marina, MapMan bin assignment (PLAZA 5.0)

Identifier: 11.10.1.3
Parent bin: Phytohormone action > signalling peptides > NCRP (non-cysteine-rich-peptide) category
Child terms with annotated genes: Phytohormone action > signalling peptides > NCRP (non-cysteine-rich-peptide) category > CEP-peptide activity > CEP-peptide receptor (CEPR) (2)

Phytohormone action > signalling peptides > NCRP (non-cysteine-rich-peptide) category > CEP-peptide activity > CEP-peptide receptor (CEPR) (2):
Zosma05g10370, Zosma06g02810
